Thymidylate biosynthesis in Maribius THAF1

Genome GCF_009363795.1 (Alphaproteobacteria); 4 of 7 orthologous groups present.

- Dcd, dCTP deaminase (COG0717; EC 3.5.4.13): FIU81_RS05755 (WP_124112615.1, 356 aa)
- Dut, dUTP pyrophosphatase (dUTPase) (COG0756; EC 3.6.1.23): FIU81_RS04280 (WP_124112042.1, 153 aa)
- ThyX, Thymidylate synthase, FAD-dependent (COG1351; EC 2.1.1.148): FIU81_RS11755 (WP_124111294.1, 301 aa)
- Tmk, Thymidylate kinase (COG0125; EC 2.7.4.9): FIU81_RS04400 (WP_124112065.1, 206 aa)
Not found in this genome: NrdD (COG1328), Dut2 (COG4508), ThyA (COG0207)
